Clusters of the STRING functional association network
Organism: Cricetulus griseus
Each line gives the genes, then the name.

I79_003918, Gak, Cltc, Clhc1, I79_015974, I79_015975, Dnajc6, I79_021154, Hip1r, Clta, Yipf6 -> Mixed, incl. Clathrin coat disassembly, and Clathrin-H-link
I79_003918, Gak, Cltc, Dnajc6, Clta -> Clathrin light chain, and Clathrin-H-link
Ap4e1, I79_003492, Ap4b1, I79_018697, Ap4m1 -> AP-4 adaptor complex
Bin3, Amph, Dnm3, I79_003271, Snx33, Cav3, I79_005867, Cav2, Cav1, Snx9, I79_009488, Bin1, Snx18, Dnm1, Uck1, Bin2 -> Mixed, incl. Dynamin, and Caveolin
Bin3, Amph, Dnm3, Snx33, Snx9, I79_009488, Bin1, Snx18, Dnm1, Uck1, Bin2 -> Mixed, incl. Amphiphysin, and Sorting nexin protein, WASP-binding domain
Bin3, Amph, I79_009488, Bin1, Uck1, Bin2 -> Amphiphysin, and Bridging integrator 3/RVS161-like
Dnm3, Snx33, Snx9, Snx18, Dnm1 -> Sorting nexin protein, WASP-binding domain, and Basal tubulobulbar complex
I79_003271, Cav3, I79_005867, Cav2, Cav1 -> Caveolin, and Dynamin central region
Ap3b1, Ap3d1, Ap3m2, Ap3s1, I79_021539, I79_024140, I79_024837, I79_025251, I79_025906, Ap3m1 -> AP-3 adaptor complex, and Arpin
Ap3b1, Ap3d1, Ap3m2, Ap3s1, Ap3m1 -> AP-3 adaptor complex, and Clathrin adaptor, mu subunit
Ap1m1, Ap1s1, Ap1g1, Ap1g2, Ap1b1, I79_013169, I79_013171, H671_1g2985, I79_015098, I79_015102, Ap1s2, I79_023357 -> AP-1 adaptor complex, and Antigen processing and presentation of endogenous peptide antigen via MHC class Ib
Ap1m1, Ap1s1, Ap1g1, Ap1g2, Ap1b1, Ap1s2 -> AP-1 adaptor complex, and AP complex subunit beta
Gga3, Rin2, Sorcs2, Rab22a, I79_002807, Rabgap1l, I79_003301, Rab24, I79_003943, I79_005264, Rab5a, I79_009172, Rab5c, Rab5b, Ankfy1, Als2cl, Arl15, Rab31, Rin3, Rab20, Rin1, Sbf1, Gga1, I79_018911, Rabep2, I79_019878, I79_019943, Gapvd1, I79_022876, Zfand5, Zfand6, I79_023780, I79_023937, Sorl1, Lyzl6 -> Mixed, incl. VPS9 domain superfamily, and ADP-ribosylation factor-binding protein GGA1-3
Gga3, Rin2, Sorcs2, Rab22a, I79_002807, Rab24, I79_003943, Rab5a, Rab5c, Rab5b, Ankfy1, Als2cl, Arl15, Rab31, Rin3, Rab20, Rin1, Gga1, I79_018911, Rabep2, I79_019878, I79_019943, Gapvd1, I79_022876, Zfand5, Zfand6, I79_023780, I79_023937, Sorl1 -> Mixed, incl. VPS9 domain, and ADP-ribosylation factor-binding protein GGA1-3
Rin2, Rab22a, Rab24, Rab5a, Rab5c, Rab5b, Ankfy1, Als2cl, Rab31, Rin3, Rab20, Rin1, I79_018911, Rabep2, I79_019943, Gapvd1, Zfand5, Zfand6 -> Mixed, incl. VPS9 domain, and A20-like zinc fingers
Rab22a, Rab24, Ankfy1, Rab31, Rab20, Rabep2, I79_019943, Gapvd1, Zfand5, Zfand6 -> Mixed, incl. A20-like zinc fingers, and Rabaptin
Rab22a, Rab31, Rabep2, I79_019943, Gapvd1 -> Mixed, incl. Rabaptin, and Early phagosome membrane
Rab5a, Rab5c, Rab5b, Rin1, I79_018911 -> Plasma membrane to endosome transport, and Postsynaptic early endosome
Gga3, I79_002807, Gga1, I79_019878, I79_022876, I79_023780, Sorl1 -> ADP-ribosylation factor-binding protein GGA1-3, and Insulin receptor recycling
Vps26b, Snx8, Snx5, Snx3, Snx17, Vps29, Snx1, Vps26a, Tbc1d5, Otulin, Adar, Cytip, Fkbp15, I79_011124, Snx30, Trank1, Washc2, Washc1, I79_016548, Snx12, Mylk3, Snx6, H671_1g2680, Sorcs3, Snx27, I79_023799, I79_025810, Washc5, I79_026037, I79_026160 -> Retromer complex, and WASH complex
Vps26b, Snx8, Snx5, Snx3, Snx17, Vps29, Snx1, Vps26a, Fkbp15, I79_011124, Snx30, Washc2, Washc1, I79_016548, Snx12, Mylk3, Snx6, H671_1g2680, Sorcs3, I79_023799, I79_025810, Washc5, I79_026037, I79_026160 -> Retromer complex, and WASH complex
Vps26b, Snx8, Snx5, Snx3, Snx17, Vps29, Snx1, Vps26a, Fkbp15, I79_011124, Snx30, Snx12, Mylk3, Snx6, H671_1g2680, Sorcs3 -> Retromer complex, and SNX17/27/31
Vps26b, Snx5, Snx3, Vps29, Snx1, Vps26a, I79_011124, Snx12, Mylk3, Snx6 -> Retromer complex
Vps26b, Snx3, Vps29, Vps26a, Mylk3 -> Retromer, cargo-selective complex, and Intralumenal vesicle formation
Tefm, Tfam, Tfb2m, Polg2, Polrmt, I79_012047, Polg, Twnk -> Mitochondrial transcription initiation, and DNA polymerase processivity factor activity
Washc2, Washc1, I79_016548, I79_025810, I79_026160 -> WASH complex
Fam222a, I79_014991, I79_014993, Scyl3, I79_016169 -> Receptor internalization involved in canonical Wnt signaling pathway, and Protein FAM222
Rab35, I79_001442, Dennd6a, I79_002510, Lrrc41, Rab8b, Rhobtb3, Ppm1h, Dennd4b, Dennd2a, Dennd11, Rab12, Tbc1d22b, I79_011161, Dennd1a, Dennd1b, Avl9, Mical3, I79_014721, I79_014722, Rab28, Tbc1d10a, Dennd6b, I79_017753, Dennd2b, I79_018173, Rilpl2, I79_019965, Dennd3, I79_021818, Dennd5a, I79_023013, Tbc1d13, Tbc1d10b -> Mixed, incl. Tripartite DENN domain, and bMERB domain
Rab35, I79_002510, Lrrc41, Rab8b, Rhobtb3, Ppm1h, Dennd4b, Dennd2a, Rab12, Tbc1d22b, I79_011161, Dennd1a, Dennd1b, Mical3, I79_014721, I79_014722, Rab28, Tbc1d10a, Dennd2b, I79_018173, Rilpl2, I79_019965, Dennd3, I79_021818, Dennd5a, I79_023013, Tbc1d13, Tbc1d10b -> Mixed, incl. dDENN domain, and bMERB domain
Rab35, Lrrc41, Rhobtb3, Dennd4b, Dennd2a, Rab12, Tbc1d22b, I79_011161, Dennd1a, Dennd1b, Rab28, Tbc1d10a, Dennd2b, I79_018173, I79_019965, Dennd3, Dennd5a, Tbc1d13, Tbc1d10b -> dDENN domain, and Rab-GAP-TBC domain
Rab35, Dennd4b, Rab12, Dennd1a, Dennd1b, Rab28, Dennd2b, I79_018173, Dennd3, Dennd5a, Tbc1d13 -> Mixed, incl. dDENN domain, and DENN domain-containing protein 1A/1B/1C
Rab35, Dennd1a, Dennd1b, I79_018173, Tbc1d13 -> DENN domain-containing protein 1A/1B/1C, and Plasma membrane to endosome transport
Dennd4b, Rab12, Rab28, Dennd3, Dennd5a -> Domain always found upstream of DENN domain, found in a variety of signalling proteins, and Gtr1/RagA G protein conserved region
Tbc1d22b, I79_011161, Tbc1d10a, I79_019965, Tbc1d10b -> Rab-GTPase-TBC domain, and Synaptotagmin-like 1-5, C2B domain
I79_002510, Mical3, I79_014721, I79_014722, I79_021818, I79_023013 -> Sulfur oxidation, and bMERB domain
I79_001442, Dennd6a, Dennd11, Avl9, I79_017753 -> Stabilization of polarity axis, and Positive regulation of cell-cell adhesion mediated by cadherin
Xxylt1, Appl1, Dock7, G2e3, Swsap1, Kank2, Dcc, I79_013516, Fndc1, I79_016547, Spidr, Acap3, I79_018197, Tmem198, Agfg2, Lrch4, I79_018974, Ankrd46, Lrch1, I79_023818, Dock8 -> Mixed, incl. Caspase activation via Dependence Receptors in the absence of ligand, and ArfGAP ACAP1/2/3-like
Xxylt1, Appl1, G2e3, Dcc, I79_013516, Fndc1, I79_016547, Acap3, I79_018197, Tmem198, Agfg2, Lrch4, I79_018974, Ankrd46 -> Mixed, incl. BAR domain of APPL family, and Transmembrane protein 198
Appl1, Dcc, I79_013516, Fndc1, I79_016547 -> DCC-interacting protein 13-alpha/beta, and Transmembrane protein 198
Xxylt1, G2e3, Agfg2, Lrch4, I79_018974, Ankrd46 -> Mixed, incl. TP53 Regulates Transcription of Caspase Activators and Caspases, and ArfGAP ACAP1/2/3-like
